Pathway: Pyrimidine metabolism - Segatella oris
KEGG pathway poc00240
Organism: Segatella oris (Prokaryotes > Bacteria > Bacteroidota > Segatella)
Projected from a reference pathway through KEGG orthologs, so not all of it need apply to this organism.
Class: Metabolism > Nucleotide metabolism

[De novo pyrimidine biosynthesis, glutamine (+ PRPP) => UMP (module M00051, complete in this genome)]
1) L-Glutamine => Carbamoyl phosphate. 2 ATP + L-Glutamine + HCO3- + H2O <=> 2 ADP + Orthophosphate + L-Glutamate + Carbamoyl phosphate (R00575, EC 6.3.5.5). Catalysed by carbamoyl-phosphate synthase large subunit: carB (NCTC13071_01778); carbamoyl-phosphate synthase small subunit: carA (NCTC13071_01779).
2) Carbamoyl phosphate => N-Carbamoyl-L-aspartate. Carbamoyl phosphate + L-Aspartate <=> Orthophosphate + N-Carbamoyl-L-aspartate (R01397, EC 2.1.3.2). Catalysed by aspartate carbamoyltransferase catalytic subunit: pyrB (NCTC13071_01490); aspartate carbamoyltransferase regulatory subunit: pyrI (NCTC13071_01491).
3) N-Carbamoyl-L-aspartate <=> (S)-Dihydroorotate. (S)-Dihydroorotate + H2O <=> N-Carbamoyl-L-aspartate (R01993, EC 3.5.2.3). Catalysed by dihydroorotase: pyrC (NCTC13071_00324).
4) (S)-Dihydroorotate <=> Orotate. (S)-Dihydroorotate + NAD+ <=> Orotate + H+ + NADH (R01869, EC 1.3.1.14). Catalysed by dihydroorotate dehydrogenase electron transfer subunit: pyrK (NCTC13071_02753); dihydroorotate dehydrogenase (NAD+) catalytic subunit: pyrDB (NCTC13071_02754).
5) Orotate + 5-Phospho-alpha-D-ribose 1-diphosphate <=> Orotidine 5'-phosphate. Orotidine 5'-phosphate + Diphosphate <=> Orotate + 5-Phospho-alpha-D-ribose 1-diphosphate (R01870, EC 2.4.2.10). Catalysed by orotate phosphoribosyltransferase: pyrE (NCTC13071_00814).
6) Orotidine 5'-phosphate => UMP. Orotidine 5'-phosphate <=> UMP + CO2 (R00965, EC 4.1.1.23). Catalysed by orotidine-5'-phosphate decarboxylase: NCTC13071_01456.

[Pyrimidine ribonucleotide biosynthesis, UMP => UDP/UTP,CDP/CTP (module M00052, partly present)]
1) UMP <=> UDP. ATP + UMP <=> ADP + UDP (R00158, EC 2.7.4.22). Catalysed by uridylate kinase: pyrH (NCTC13071_02276).
2) UDP <=> UTP. Reaction R00156. No gene is listed for this step.
3) UTP => CTP. ATP + UTP + Ammonia <=> ADP + Orthophosphate + CTP (R00571, EC 6.3.4.2). Catalysed by CTP synthase: pyrG (NCTC13071_01578). Alternatively: ATP + UTP + L-Glutamine + H2O <=> ADP + Orthophosphate + CTP + L-Glutamate (R00573, EC 6.3.4.2). Catalysed by CTP synthase: pyrG.
4) CTP <=> CDP. Reaction R00570. No gene is listed for this step.

[Further reactions]
UDP => dUDP. dUDP + Thioredoxin disulfide + H2O <=> Thioredoxin + UDP (R02018, EC 1.17.4.1). Catalysed by ribonucleoside-diphosphate reductase alpha chain: nrdE (NCTC13071_02247).
dUTP => dUMP. dUTP + H2O <=> dUMP + Diphosphate (R02100, EC 3.6.1.23). Catalysed by dUTP diphosphatase: dut (NCTC13071_02578).
dUMP => dTMP. dUMP + 5,10-Methylenetetrahydrofolate <=> Dihydrofolate + dTMP (R02101, EC 2.1.1.45). Catalysed by thymidylate synthase: thyA_1 (NCTC13071_00105), thyA_2 (NCTC13071_02705), thyA_3 (NCTC13071_02775).
dUMP => dTMP. 5,10-Methylenetetrahydrofolate + dUMP + NADPH + H+ <=> Tetrahydrofolate + dTMP + NADP+ (R06613, EC 2.1.1.148). Catalysed by thymidylate synthase (FAD): NCTC13071_01487.
3-Oxopropanoate => 3-Hydroxypropanoate. 3-Hydroxypropanoate + NADP+ <=> 3-Oxopropanoate + NADPH + H+ (R09289, EC 1.1.1.-). Catalysed by 3-hydroxy acid dehydrogenase / malonic semialdehyde reductase: ydfG (NCTC13071_01555).
Uracil => UMP. UMP + Diphosphate <=> Uracil + 5-Phospho-alpha-D-ribose 1-diphosphate (R00966, EC 2.4.2.9). Catalysed by uracil phosphoribosyltransferase: upp (NCTC13071_00855).
UMP => Uridine. UMP + H2O <=> Uridine + Orthophosphate (R00963, EC 3.1.3.5). Catalysed by 5'-nucleotidase: yfkN_3 (NCTC13071_02344); 5'/3'-nucleotidase: surE (NCTC13071_00159).
Uridine => UMP. ATP + Uridine <=> ADP + UMP (R00964, EC 2.7.1.48). Catalysed by uridine kinase: udk_1 (NCTC13071_00285), udk_2 (NCTC13071_00590).
Uridine => UMP. UTP + Uridine <=> UDP + UMP (R00967). Catalysed by uridine kinase: udk_1, udk_2.
Uridine => UMP. GTP + Uridine <=> GDP + UMP (R00968, EC 2.7.1.48). Catalysed by uridine kinase: udk_1, udk_2.
Uridine => UMP. ITP + Uridine <=> IDP + UMP (R00970). Catalysed by uridine kinase: udk_1, udk_2.
Uridine <=> Uracil. Uridine + Orthophosphate <=> Uracil + alpha-D-Ribose 1-phosphate (R01876, EC 2.4.2.3). Catalysed by uridine phosphorylase: udp (NCTC13071_01362).
Uridine => UMP. dGTP + Uridine <=> dGDP + UMP (R01880). Catalysed by uridine kinase: udk_1, udk_2.
Uridine => UMP. dTTP + Uridine <=> dTDP + UMP (R02097). Catalysed by uridine kinase: udk_1, udk_2.
Uridine => UMP. dCTP + Uridine <=> dCDP + UMP (R02327). Catalysed by uridine kinase: udk_1, udk_2.
Uridine => UMP. dUTP + Uridine <=> dUDP + UMP (R02332). Catalysed by uridine kinase: udk_1, udk_2.
dUMP => Deoxyuridine. dUMP + H2O <=> Deoxyuridine + Orthophosphate (R02102, EC 3.1.3.5). Catalysed by 5'-nucleotidase: yfkN_3; 5'/3'-nucleotidase: surE.
Deoxyuridine => dUMP. ATP + Deoxyuridine <=> ADP + dUMP (R02099, EC 2.7.1.21). Catalysed by thymidine kinase: tdk (NCTC13071_02265).
Deoxyuridine <=> Uracil. Deoxyuridine + Orthophosphate <=> Uracil + 2-Deoxy-D-ribose 1-phosphate (R02484, EC 2.4.2.3). Catalysed by uridine phosphorylase: udp.
dTMP => Thymidine. dTMP + H2O <=> Thymidine + Orthophosphate (R01569, EC 3.1.3.5). Catalysed by 5'-nucleotidase: yfkN_3; 5'/3'-nucleotidase: surE.
Thymidine => dTMP. ATP + Thymidine <=> ADP + dTMP (R01567, EC 2.7.1.21). Catalysed by thymidine kinase: tdk.
dTTP => dTMP. dTTP + H2O <=> dTMP + Diphosphate (R11323, EC 3.6.1.-). Catalysed by nucleoside triphosphate pyrophosphatase: maf (NCTC13071_01566).
UTP => UMP. UTP + H2O <=> UMP + Diphosphate (R00662, EC 3.6.1.-). Catalysed by nucleoside triphosphate pyrophosphatase: maf.
UTP => dUTP. UTP + Formate <=> dUTP + CO2 + H2O (R11635, EC 1.1.98.6). Catalysed by ribonucleoside-triphosphate reductase (formate): nrdD (NCTC13071_02748).
CTP => CMP. CTP + H2O <=> CMP + Diphosphate (R00515, EC 3.6.1.-). Catalysed by nucleoside triphosphate pyrophosphatase: maf.
Cytidine => CMP. ATP + Cytidine <=> ADP + CMP (R00513, EC 2.7.1.48). Catalysed by uridine kinase: udk_1, udk_2.
CMP => Cytidine. CMP + H2O <=> Cytidine + Orthophosphate (R00511, EC 3.1.3.5). Catalysed by 5'-nucleotidase: yfkN_3; 5'/3'-nucleotidase: surE.
Cytidine => CMP. UTP + Cytidine <=> UDP + CMP (R00516). Catalysed by uridine kinase: udk_1, udk_2.
CMP <=> CDP. ATP + CMP <=> ADP + CDP (R00512, EC 2.7.4.25). Catalysed by CMP/dCMP kinase: cmk (NCTC13071_02221).
CDP => dCDP. dCDP + Thioredoxin disulfide + H2O <=> Thioredoxin + CDP (R02024, EC 1.17.4.1). Catalysed by ribonucleoside-diphosphate reductase alpha chain: nrdE.
dCMP => dUMP. dCMP + H2O <=> dUMP + Ammonia (R01663, EC 3.5.4.12). Catalysed by dCMP deaminase: tadA_1 (NCTC13071_02026).
dCMP => Deoxycytidine. dCMP + H2O <=> Deoxycytidine + Orthophosphate (R01664, EC 3.1.3.5). Catalysed by 5'-nucleotidase: yfkN_3; 5'/3'-nucleotidase: surE.
Deoxycytidine => dCMP. ATP + Deoxycytidine <=> ADP + dCMP (R01666, EC 2.7.1.74). Catalysed by deoxyadenosine/deoxycytidine kinase: dck_1 (NCTC13071_02384), dck_2 (NCTC13071_02385).
dCMP <=> dCDP. ATP + dCMP <=> ADP + dCDP (R01665, EC 2.7.4.25). Catalysed by CMP/dCMP kinase: cmk.
Deoxycytidine => Deoxyuridine. Deoxycytidine + H2O <=> Deoxyuridine + Ammonia (R02485, EC 3.5.4.5). Catalysed by cytidine deaminase: cdd (NCTC13071_02202).
Cytidine => CMP. GTP + Cytidine <=> GDP + CMP (R00517, EC 2.7.1.48). Catalysed by uridine kinase: udk_1, udk_2.
Cytidine => CMP. dATP + Cytidine <=> dADP + CMP (R01548). Catalysed by uridine kinase: udk_1, udk_2.
Cytidine => Uridine. Cytidine + H2O <=> Uridine + Ammonia (R01878, EC 3.5.4.5). Catalysed by cytidine deaminase: cdd.
Cytidine => CMP. dGTP + Cytidine <=> dGDP + CMP (R02091). Catalysed by uridine kinase: udk_1, udk_2.
Cytidine => CMP. dCTP + Cytidine <=> dCDP + CMP (R02371). Catalysed by uridine kinase: udk_1, udk_2.
Cytidine => CMP. dUTP + Cytidine <=> dUDP + CMP (R02372). Catalysed by uridine kinase: udk_1, udk_2.
CTP => dCTP. CTP + Formate <=> dCTP + CO2 + H2O (R11636, EC 1.1.98.6). Catalysed by ribonucleoside-triphosphate reductase (formate): nrdD.
2',3'-Cyclic UMP => 3'-UMP. 2',3'-Cyclic UMP + H2O <=> 3'-UMP (R03538, EC 3.1.4.16). Catalysed by 2',3'-cyclic-nucleotide 2'-phosphodiesterase / 3'-nucleotidase: yfkN_1 (NCTC13071_01418), yfkN_2 (NCTC13071_01716).
3'-UMP => Uridine. 3'-UMP + H2O <=> Uridine + Orthophosphate (R01877, EC 3.1.3.6). Catalysed by 2',3'-cyclic-nucleotide 2'-phosphodiesterase / 3'-nucleotidase: yfkN_1, yfkN_2; 5'/3'-nucleotidase: surE.
2',3'-Cyclic CMP => 3'-CMP. 2',3'-Cyclic CMP + H2O <=> 3'-CMP (R03929, EC 3.1.4.16). Catalysed by 2',3'-cyclic-nucleotide 2'-phosphodiesterase / 3'-nucleotidase: yfkN_1, yfkN_2.
3'-CMP => Cytidine. 3'-CMP + H2O <=> Cytidine + Orthophosphate (R02370, EC 3.1.3.6). Catalysed by 2',3'-cyclic-nucleotide 2'-phosphodiesterase / 3'-nucleotidase: yfkN_1, yfkN_2; 5'/3'-nucleotidase: surE.

[Modules complete in this genome]
De novo pyrimidine biosynthesis, glutamine (+ PRPP) => UMP (M00051)
